IMP biosynthesis via de novo pathway in Brachyspira pilosicoli 95/1000

Class: Purine metabolism. Proteins placed by automatic annotation (unreviewed entries).

Sub-pathway: IMP from 5-formamido-1-(5-phospho-D-ribosyl)imidazole-4-carboxamide
Step 1 of 1: IMP cyclohydrolase (EC 3.5.4.10); phosphoribosylaminoimidazolecarboxamide formyltransferase (EC 2.1.2.3). Genes: purH (BP951000_1350, D8IDW5)
  IMP + H2O = 5-formamido-1-(5-phospho-D-ribosyl)imidazole-4-carboxamide [RHEA:18445]
  (6R)-10-formyltetrahydrofolate + 5-amino-1-(5-phospho-beta-D-ribosyl)imidazole-4-carboxamide = 5-formamido-1-(5-phospho-D-ribosyl)imidazole-4-carboxamide + (6S)-5,6,7,8-tetrahydrofolate [RHEA:22192]

Sub-pathway: N(1)-(5-phospho-D-ribosyl)glycinamide from 5-phospho-alpha-D-ribose 1-diphosphate
Step 1 of 2: amidophosphoribosyltransferase (EC 2.4.2.14). Genes: purF (BP951000_1289, D8IDQ4)
  5-phospho-beta-D-ribosylamine + L-glutamate + diphosphate = 5-phospho-alpha-D-ribose 1-diphosphate + L-glutamine + H2O [RHEA:14905]
Step 2 of 2: phosphoribosylamine--glycine ligase (EC 6.3.4.13). Genes: purD (BP951000_1113, D8ID80)
  5-phospho-beta-D-ribosylamine + glycine + ATP = N(1)-(5-phospho-beta-D-ribosyl)glycinamide + ADP + phosphate + H(+) [RHEA:17453]

Sub-pathway: N(2)-formyl-N(1)-(5-phospho-D-ribosyl)glycinamide from N(1)-(5-phospho-D-ribosyl)glycinamide (10-formyl THF route)
Step 1 of 1: phosphoribosylglycinamide formyltransferase 1 (EC 2.1.2.2). Genes: purN (BP951000_1197, D8IDG3)
  N(1)-(5-phospho-beta-D-ribosyl)glycinamide + (6R)-10-formyltetrahydrofolate = N(2)-formyl-N(1)-(5-phospho-beta-D-ribosyl)glycinamide + (6S)-5,6,7,8-tetrahydrofolate + H(+) [RHEA:15053]

Sub-pathway: 5-amino-1-(5-phospho-D-ribosyl)imidazole from N(2)-formyl-N(1)-(5-phospho-D-ribosyl)glycinamide
Step 2 of 2: phosphoribosylformylglycinamidine cyclo-ligase (EC 6.3.3.1). Genes: purM (BP951000_1196, D8IDG2)
  2-formamido-N(1)-(5-O-phospho-beta-D-ribosyl)acetamidine + ATP = 5-amino-1-(5-phospho-beta-D-ribosyl)imidazole + ADP + phosphate + H(+) [RHEA:23032]

Sub-pathway: 5-amino-1-(5-phospho-D-ribosyl)imidazole-4-carboxylate from 5-amino-1-(5-phospho-D-ribosyl)imidazole (N5-CAIR route)
Step 2 of 2: 5-(carboxyamino)imidazole ribonucleotide mutase (EC 5.4.99.18). Genes: purE (BP951000_1140, D8IDA7)
  5-carboxyamino-1-(5-phospho-D-ribosyl)imidazole + H(+) = 5-amino-1-(5-phospho-D-ribosyl)imidazole-4-carboxylate [RHEA:13193]

Sub-pathway: 5-amino-1-(5-phospho-D-ribosyl)imidazole-4-carboxamide from 5-amino-1-(5-phospho-D-ribosyl)imidazole-4-carboxylate
Step 1 of 2: phosphoribosylaminoimidazolesuccinocarboxamide synthase (EC 6.3.2.6). Genes: purC (BP951000_1126, D8ID93)
  5-amino-1-(5-phospho-D-ribosyl)imidazole-4-carboxylate + L-aspartate + ATP = (2S)-2-[5-amino-1-(5-phospho-beta-D-ribosyl)imidazole-4-carboxamido]succinate + ADP + phosphate + 2 H(+) [RHEA:22628]
Step 2 of 2: adenylosuccinate lyase (EC 4.3.2.2). Genes: purB (BP951000_1319, D8IDT4)
  N(6)-(1,2-dicarboxyethyl)-AMP = fumarate + AMP [RHEA:16853]
  (2S)-2-[5-amino-1-(5-phospho-beta-D-ribosyl)imidazole-4-carboxamido]succinate = 5-amino-1-(5-phospho-beta-D-ribosyl)imidazole-4-carboxamide + fumarate [RHEA:23920]
